EMBL GEMs Staphylococcus simiae CCM 7213: Cell Envelope Biosynthesis
Organism: Staphylococcus simiae CCM 7213
65 reactions and 23 genes.
The model file names no subsystems; reactions are grouped by the subsystem or pathway that their identifiers have in BiGG, VMH, KEGG or MetaCyc, so a group may be only a fragment of its pathway.

1. 3-hydroxyacyl-[acyl-carrier-protein] dehydratase (n-C14:0) (3HAD140), EC 4.2.1.59
   (R)-3-Hydroxytetradecanoyl-[acyl-carrier protein] => H2O + Trans-Tetradec-2-enoyl-[acyl-carrier protein]  (cytosol)
   Genes: WP_002464819.1

2. Enoyl-[acyl-carrier-protein] reductase (NADH) (n-C14:0) (EAR140x), EC 2.3.1.-
   H+ + NADH + Trans-Tetradec-2-enoyl-[acyl-carrier protein] => Myristoyl-ACP (n-C14:0ACP) + NAD+  (cytosol)

3. 3-oxoacyl-[acyl-carrier-protein] synthase (n-C16:0) (3OAS160), EC 2.3.1.86
   H+ + Malonyl-[acyl-carrier protein] + Myristoyl-ACP (n-C14:0ACP) => 3-Oxohexadecanoyl-[acyl-carrier protein] + Acyl carrier protein + CO2  (cytosol)

4. 3-oxoacyl-[acyl-carrier-protein] reductase (n-C16:0) (3OAR160), EC 2.3.1.86
   3-Oxohexadecanoyl-[acyl-carrier protein] + H+ + NADPH <=> R-3-hydroxypalmitoyl-[acyl-carrier protein] + NADP+  (cytosol)
   Genes: WP_002461695.1 or WP_002464223.1 or WP_002464248.1

5. 3-hydroxyacyl-[acyl-carrier-protein] dehydratase (n-C16:0) (3HAD160), EC 4.2.1.59
   R-3-hydroxypalmitoyl-[acyl-carrier protein] => H2O + Trans-Hexadec-2-enoyl-[acyl-carrier protein]  (cytosol)
   Genes: WP_002464819.1

6. Enoyl-[acyl-carrier-protein] reductase (NADH) (n-C16:0) (EAR160x), EC 1.3.1.9
   H+ + NADH + Trans-Hexadec-2-enoyl-[acyl-carrier protein] => NAD+ + Palmitoyl-ACP (n-C16:0ACP)  (cytosol)

7. 3-oxoacyl-[acyl-carrier-protein] synthase (n-C18:0) (3OAS180), EC 2.3.1.41
   H+ + Malonyl-[acyl-carrier protein] + Palmitoyl-ACP (n-C16:0ACP) => 3-Oxooctadecanoyl-[acyl-carrier protein] + Acyl carrier protein + CO2  (cytosol)

8. 3-oxoacyl-[acyl-carrier-protein] reductase (n-C18:0) (3OAR180), EC 1.1.1.100
   3-Oxooctadecanoyl-[acyl-carrier protein] + H+ + NADPH <=> (R)-3-Hydroxyoctadecanoyl-[acyl-carrier protein] + NADP+  (cytosol)
   Genes: WP_002461695.1 or WP_002464223.1 or WP_002464248.1

9. 3-hydroxyacyl-[acyl-carrier-protein] dehydratase (n-C18:0) (3HAD180), EC 4.2.1.61
   (R)-3-Hydroxyoctadecanoyl-[acyl-carrier protein] => H2O + Trans-octadec-2-enoyl-[acyl-carrier protein]  (cytosol)
   Genes: WP_002464819.1

10. Enoyl-[acyl-carrier-protein] reductase (NADH) (n-C18:0) (EAR180x), EC 1.3.1.9
   H+ + NADH + Trans-octadec-2-enoyl-[acyl-carrier protein] => NAD+ + Octadecanoyl-ACP (n-C18:0ACP)  (cytosol)

11. Acyl-[acyl-carrier-protein] synthetase (n-C14:0) (AACPS1), EC 6.2.1.20
   Acyl carrier protein + ATP + Tetradecanoate (n-C14:0) => AMP + Myristoyl-ACP (n-C14:0ACP) + Diphosphate  (cytosol)

12. Acyl-[acyl-carrier-protein] synthetase  (n-C18:0) (AACPS6), EC 6.2.1.20
   Acyl carrier protein + ATP + Octadecanoate (n-C18:0) => AMP + Octadecanoyl-ACP (n-C18:0ACP) + Diphosphate  (cytosol)

13. 3-oxoacyl-[acyl-carrier-protein] reductase (n-C4:0) (3OAR40), EC 1.1.1.100
   Acetoacetyl-ACP + H+ + NADPH <=> (3R)-3-Hydroxyacyl-[acyl-carrier protein] + NADP+  (cytosol)
   Genes: WP_002461695.1 or WP_002464223.1 or WP_002464248.1

14. 3-hydroxyacyl-[acyl-carrier-protein] dehydratase (n-C4:0) (3HAD40), EC 4.2.1.58
   (3R)-3-Hydroxyacyl-[acyl-carrier protein] => But-2-enoyl-[acyl-carrier protein] + H2O  (cytosol)
   Genes: WP_002464819.1

15. Enoyl-[acyl-carrier-protein] reductase (NADH) (n-C4:0) (EAR40x), EC 2.3.1.-
   But-2-enoyl-[acyl-carrier protein] + H+ + NADH => Butyryl-ACP (n-C4:0ACP) + NAD+  (cytosol)

16. 3-oxoacyl-[acyl-carrier-protein] synthase (n-C6:0) (3OAS60), EC 2.3.1.86
   Butyryl-ACP (n-C4:0ACP) + H+ + Malonyl-[acyl-carrier protein] => 3-Oxohexanoyl-[acyl-carrier protein] + Acyl carrier protein + CO2  (cytosol)

17. 3-oxoacyl-[acyl-carrier-protein] reductase (n-C6:0) (3OAR60), EC 2.3.1.86
   3-Oxohexanoyl-[acyl-carrier protein] + H+ + NADPH <=> (R)-3-Hydroxyhexanoyl-[acyl-carrier protein] + NADP+  (cytosol)
   Genes: WP_002461695.1 or WP_002464223.1 or WP_002464248.1

18. 3-hydroxyacyl-[acyl-carrier-protein] dehydratase (n-C6:0) (3HAD60), EC 4.2.1.59
   (R)-3-Hydroxyhexanoyl-[acyl-carrier protein] => H2O + Trans-Hex-2-enoyl-[acyl-carrier protein]  (cytosol)
   Genes: WP_002464819.1

19. Enoyl-[acyl-carrier-protein] reductase (NADH) (n-C6:0) (EAR60x), EC 2.3.1.-
   H+ + NADH + Trans-Hex-2-enoyl-[acyl-carrier protein] => Hexanoyl-ACP (n-C6:0ACP) + NAD+  (cytosol)

20. 3-oxoacyl-[acyl-carrier-protein] synthase (n-C8:0) (3OAS80), EC 2.3.1.86
   H+ + Hexanoyl-ACP (n-C6:0ACP) + Malonyl-[acyl-carrier protein] => 3-Oxooctanoyl-[acyl-carrier protein] + Acyl carrier protein + CO2  (cytosol)

21. 3-oxoacyl-[acyl-carrier-protein] reductase (n-C8:0) (3OAR80), EC 2.3.1.86
   3-Oxooctanoyl-[acyl-carrier protein] + H+ + NADPH <=> (R)-3-Hydroxyoctanoyl-[acyl-carrier protein] + NADP+  (cytosol)
   Genes: WP_002461695.1 or WP_002464223.1 or WP_002464248.1

22. 3-hydroxyacyl-[acyl-carrier-protein] dehydratase (n-C8:0) (3HAD80), EC 4.2.1.59
   (R)-3-Hydroxyoctanoyl-[acyl-carrier protein] => H2O + Trans-Oct-2-enoyl-[acyl-carrier protein]  (cytosol)
   Genes: WP_002464819.1

23. Enoyl-[acyl-carrier-protein] reductase (NADH) (n-C8:0) (EAR80x), EC 2.3.1.-
   H+ + NADH + Trans-Oct-2-enoyl-[acyl-carrier protein] => NAD+ + Octanoyl-ACP (n-C8:0ACP)  (cytosol)

24. 3-oxoacyl-[acyl-carrier-protein] synthase (n-C10:0) (3OAS100), EC 2.3.1.86
   H+ + Malonyl-[acyl-carrier protein] + Octanoyl-ACP (n-C8:0ACP) => 3-Oxodecanoyl-[acyl-carrier protein] + Acyl carrier protein + CO2  (cytosol)

25. 3-oxoacyl-[acyl-carrier-protein] reductase (n-C10:0) (3OAR100), EC 2.3.1.86
   3-Oxodecanoyl-[acyl-carrier protein] + H+ + NADPH <=> (R)-3-Hydroxydecanoyl-[acyl-carrier protein] + NADP+  (cytosol)
   Genes: WP_002461695.1 or WP_002464223.1 or WP_002464248.1

26. 3-hydroxyacyl-[acyl-carrier-protein] dehydratase (n-C10:0) (3HAD100), EC 4.2.1.59
   (R)-3-Hydroxydecanoyl-[acyl-carrier protein] => H2O + Trans-Dec-2-enoyl-[acyl-carrier protein]  (cytosol)
   Genes: WP_002464819.1

27. Enoyl-[acyl-carrier-protein] reductase (NADPH) (n-C10:0) (EAR100y), EC 2.3.1.86
   H+ + NADPH + Trans-Dec-2-enoyl-[acyl-carrier protein] => Decanoyl-ACP (n-C10:0ACP) + NADP+  (cytosol)

28. 3-oxoacyl-[acyl-carrier-protein] synthase (n-C12:0) (3OAS120), EC 2.3.1.86
   Decanoyl-ACP (n-C10:0ACP) + H+ + Malonyl-[acyl-carrier protein] => 3-Oxododecanoyl-[acyl-carrier protein] + Acyl carrier protein + CO2  (cytosol)

29. 3-oxoacyl-[acyl-carrier-protein] reductase (n-C12:0) (3OAR120), EC 2.3.1.86
   3-Oxododecanoyl-[acyl-carrier protein] + H+ + NADPH <=> (R)-3-Hydroxydodecanoyl-[acyl-carrier protein] + NADP+  (cytosol)
   Genes: WP_002461695.1 or WP_002464223.1 or WP_002464248.1

30. 3-hydroxyacyl-[acyl-carrier-protein] dehydratase (n-C12:0) (3HAD120), EC 4.2.1.59
   (R)-3-Hydroxydodecanoyl-[acyl-carrier protein] => H2O + Trans-Dodec-2-enoyl-[acyl-carrier protein]  (cytosol)
   Genes: WP_002464819.1

31. Enoyl-[acyl-carrier-protein] reductase (NADH) (n-C12:0) (EAR120x), EC 2.3.1.-
   H+ + NADH + Trans-Dodec-2-enoyl-[acyl-carrier protein] => Dodecanoyl-ACP (n-C12:0ACP) + NAD+  (cytosol)

32. D-alanine-D-alanine ligase (reversible) (ALAALAr), EC 6.3.2.4
   2 D-Alanine + ATP <=> ADP + D-Alanyl-D-alanine + H+ + Phosphate  (cytosol)
   Genes: WP_002464833.1

33. UDP-N-acetylmuramoyl-L-alanyl-D-glutamyl-meso-2,6-diaminopimeloyl-D-alanyl-D-alanine synthetase (UGMDDS), EC 6.3.2.10
   D-Alanyl-D-alanine + ATP + UDP-N-acetylmuramoyl-L-alanyl-D-gamma-glutamyl-meso-2,6-diaminopimelate => ADP + H+ + Phosphate + UDP-N-acetylmuramoyl-L-alanyl-D-glutamyl-meso-2,6-diaminopimeloyl-D-alanyl-D-alanine  (cytosol)
   Genes: WP_002464834.1

34. Phospho-N-acetylmuramoyl-pentapeptide-transferase (meso-2,6-diaminopimelate) (PAPPT3), EC 2.7.8.13
   Undecaprenyl phosphate + UDP-N-acetylmuramoyl-L-alanyl-D-glutamyl-meso-2,6-diaminopimeloyl-D-alanyl-D-alanine => Undecaprenyl-diphospho-N-acetylmuramoyl-L-alanyl-D-glutamyl-meso-2,6-diaminopimeloyl-D-alanyl-D-alanine + UMP  (cytosol)
   Genes: WP_002465202.1

35. UDP-N-acetylglucosamine-N-acetylmuramyl-(pentapeptide)pyrophosphoryl-undecaprenol N-acetylglucosamine transferase (UAGPT3), EC 2.4.1.227
   UDP-N-acetyl-D-glucosamine + Undecaprenyl-diphospho-N-acetylmuramoyl-L-alanyl-D-glutamyl-meso-2,6-diaminopimeloyl-D-alanyl-D-alanine => H+ + Undecaprenyl-diphospho-N-acetylmuramoyl-(N-acetylglucosamine)-L-ala-D-glu-meso-2,6-diaminopimeloyl-D-ala-D-ala + UDP  (cytosol)
   Genes: WP_002465046.1

36. Fatty-acid-CoA thioesterase (hexadecanoate) (FACOAE160), EC 3.1.2.22
   H2O + Palmitoyl-CoA (n-C16:0CoA) => CoA + H+ + Hexadecanoate (n-C16:0)  (cytosol)
   Genes: WP_002464453.1

37. Fatty-acid-CoA ligase (dodecanoate transport via vectoral Co-A coupling) (FACOAL120t2pp)
   ATP [cytosol] + CoA [cytosol] + Dodecanoate (n-C12:0) [periplasm] + H+ [periplasm] => AMP [cytosol] + Dodecanoyl-CoA (n-C12:0CoA) [cytosol] + H+ [cytosol] + Diphosphate [cytosol]

38. Fatty-acid-CoA ligase (tetradecanoate transport via vectoral Co-A coupling) (FACOAL140t2pp)
   ATP [cytosol] + CoA [cytosol] + H+ [periplasm] + Tetradecanoate (n-C14:0) [periplasm] => AMP [cytosol] + H+ [cytosol] + Diphosphate [cytosol] + Tetradecanoyl-CoA (n-C14:0CoA) [cytosol]

39. Fatty-acid-CoA thioesterase (tetradecanoate) (FACOAE140), EC 3.1.2.2
   H2O + Tetradecanoyl-CoA (n-C14:0CoA) => CoA + H+ + Tetradecanoate (n-C14:0)  (cytosol)
   Genes: WP_002464453.1

40. Fatty-acid-CoA ligase (tetradecenoate transport via vectoral Co-A coupling) (FACOAL141t2pp)
   ATP [cytosol] + CoA [cytosol] + H+ [periplasm] + Tetradecenoate (n-C14:1) [periplasm] => AMP [cytosol] + H+ [cytosol] + Diphosphate [cytosol] + Tetradecenoyl-CoA (n-C14:1CoA) [cytosol]

41. Fatty-acid-CoA thioesterase (tetradecenoate) (FACOAE141)
   H2O + Tetradecenoyl-CoA (n-C14:1CoA) => CoA + H+ + Tetradecenoate (n-C14:1)  (cytosol)

42. Fatty-acid-CoA ligase (hexadecenoate transport via vectoral Co-A coupling) (FACOAL161t2pp)
   ATP [cytosol] + CoA [cytosol] + H+ [periplasm] + Hexadecenoate (n-C16:1) [periplasm] => AMP [cytosol] + H+ [cytosol] + Hexadecenoyl-CoA (n-C16:1CoA) [cytosol] + Diphosphate [cytosol]

43. Fatty-acid-CoA thioesterase (hexadecenoate) (FACOAE161)
   H2O + Hexadecenoyl-CoA (n-C16:1CoA) => CoA + H+ + Hexadecenoate (n-C16:1)  (cytosol)
   Genes: WP_002464453.1

44. Glucosamine-1-phosphate N-acetyltransferase (G1PACT), EC 2.3.1.157
   Acetyl-CoA + D-Glucosamine 1-phosphate => N-Acetyl-D-glucosamine 1-phosphate + CoA + H+  (cytosol)
   Genes: WP_002464401.1

45. UDP-N-acetylglucosamine diphosphorylase (UAGDP), EC 2.7.7.23
   N-Acetyl-D-glucosamine 1-phosphate + H+ + UTP => Diphosphate + UDP-N-acetyl-D-glucosamine  (cytosol)
   Genes: WP_002461519.1 or WP_002464401.1

46. UDP-N-acetylglucosamine 1-carboxyvinyltransferase (UAGCVT), EC 2.5.1.7
   Phosphoenolpyruvate + UDP-N-acetyl-D-glucosamine => Phosphate + UDP-N-acetyl-3-O-(1-carboxyvinyl)-D-glucosamine  (cytosol)
   Genes: WP_002464753.1 or WP_002464818.1

47. UDP-N-acetylenolpyruvoylglucosamine reductase (UAPGR), EC 1.3.1.98
   H+ + NADPH + UDP-N-acetyl-3-O-(1-carboxyvinyl)-D-glucosamine => NADP+ + UDP-N-acetylmuramate  (cytosol)
   Genes: WP_002463839.1

48. UDP-N-acetylmuramoyl-L-alanine synthetase (UAMAS), EC 6.3.2.8
   L-Alanine + ATP + UDP-N-acetylmuramate => ADP + H+ + Phosphate + UDP-N-acetylmuramoyl-L-alanine  (cytosol)
   Genes: WP_002463094.1

49. UDP-N-acetylmuramoyl-L-alanyl-D-glutamate synthetase (UAMAGS), EC 6.3.2.9
   ATP + D-Glutamate + UDP-N-acetylmuramoyl-L-alanine => ADP + H+ + Phosphate + UDP-N-acetylmuramoyl-L-alanyl-D-glutamate  (cytosol)
   Genes: WP_002465201.1

50. UDP-N-acetylmuramoyl-L-alanyl-D-glutamyl-meso-2,6-diaminopimelate synthetase (UAAGDS), EC 6.3.2.13
   Meso-2,6-Diaminoheptanedioate + ATP + UDP-N-acetylmuramoyl-L-alanyl-D-glutamate => ADP + H+ + Phosphate + UDP-N-acetylmuramoyl-L-alanyl-D-gamma-glutamyl-meso-2,6-diaminopimelate  (cytosol)
   Genes: WP_002464611.1

51. UTP-glucose-1-phosphate uridylyltransferase (irreversible) (GALUi), EC 2.7.7.9
   D-Glucose 1-phosphate + H+ + UTP => Diphosphate + UDPglucose  (cytosol)
   Genes: WP_002463327.1

52. Glutamine-fructose-6-phosphate transaminase (GF6PTA), EC 2.6.1.16
   D-Fructose 6-phosphate + L-Glutamine => D-Glucosamine 6-phosphate + L-Glutamate  (cytosol)
   Genes: WP_002461730.1

53. Phosphoglucosamine mutase (PGAMT), EC 5.4.2.10
   D-Glucosamine 1-phosphate <=> D-Glucosamine 6-phosphate  (cytosol)
   Genes: WP_002461721.1

54. Glutamate racemase (GLUR), EC 5.1.1.3
   D-Glutamate <=> L-Glutamate  (cytosol)
   Genes: WP_002462030.1

55. Murein D,D-carboxypeptidase (murein5p3p) (periplasm) (MDDCP5ex), EC 3.4.16.4
   H2O + Two linked disacharide pentapeptide and tripeptide murein units (uncrosslinked, middle of chain) => D-Alanine + Two linked disacharide tetrapeptide and tripeptide murein units (uncrosslinked, middle of chain)  (extracellular space)
   Genes: WP_002465256.1

56. Murein polymerizing transglycosylase (MPTGex)
   2 Undecaprenyl-diphospho-N-acetylmuramoyl-(N-acetylglucosamine)-L-ala-D-glu-meso-2,6-diaminopimeloyl-D-ala-D-ala => 2 H+ + Two linked disacharide pentapeptide murein units (uncrosslinked, middle of chain) + 2 Undecaprenyl diphosphate  (extracellular space)
   Genes: WP_002464742.1

57. Murein crosslinking transpeptidase 1A:(A2pm->D-ala) (periplasm) (MCTP1Aex)
   Two linked disacharide pentapeptide murein units (uncrosslinked, middle of chain) => D-Alanine + Two disacharide linked murein units, pentapeptide crosslinked tetrapeptide (A2pm->D-ala) (middle of chain)  (extracellular space)
   Genes: WP_002464742.1

58. Murein D,D-carboxypeptidase (murein5px4p) (periplasm) (MDDCP1ex), EC 3.4.16.4
   H2O + Two disacharide linked murein units, pentapeptide crosslinked tetrapeptide (A2pm->D-ala) (middle of chain) => D-Alanine + Two disacharide linked murein units, tetrapeptide corsslinked tetrapeptide (A2pm->D-ala) (middle of chain)  (extracellular space)
   Genes: WP_002465256.1

59. Murein crosslinking transpeptidase 1B:(A2pm->A2pm) (periplasm) (MCTP1Bex)
   Two linked disacharide pentapeptide murein units (uncrosslinked, middle of chain) => D-Alanyl-D-alanine + Two disacharide linked murein units, pentapeptide corsslinked tripeptide (A2pm->A2pm) (middle of chain)  (extracellular space)
   Genes: WP_002464742.1

60. Murein D,D-carboxypeptidase (murein5p5p) (periplasm) (MDDCP3ex), EC 3.4.16.4
   H2O + Two linked disacharide pentapeptide murein units (uncrosslinked, middle of chain) => D-Alanine + Two linked disacharide pentapeptide and tetrapeptide murein units (uncrosslinked, middle of chain)  (extracellular space)
   Genes: WP_002465256.1

61. Murein D,D-carboxypeptidase (murein5p4p) (periplasm) (MDDCP4ex), EC 3.4.16.4
   H2O + Two linked disacharide pentapeptide and tetrapeptide murein units (uncrosslinked, middle of chain) => D-Alanine + Two linked disacharide tetrapeptide murein units (uncrosslinked, middle of chain)  (extracellular space)
   Genes: WP_002465256.1

62. Murein polymerizing transglycosylase 2 (three linked units) (MPTG2ex)
   Two linked disacharide pentapeptide murein units (uncrosslinked, middle of chain) + Undecaprenyl-diphospho-N-acetylmuramoyl-(N-acetylglucosamine)-L-ala-D-glu-meso-2,6-diaminopimeloyl-D-ala-D-ala => H+ + Three linked disacharide pentapeptide murein units (uncrosslinked, middle of chain) + Undecaprenyl diphosphate  (extracellular space)
   Genes: WP_002464742.1

63. Murein crosslinking transpeptidase 1A:(A2pm->D-ala) (periplasm) (MCTP2Aex)
   Three linked disacharide pentapeptide murein units (uncrosslinked, middle of chain) => 2 D-Alanine + Three disacharide linked murein units (pentapeptide crosslinked tetrapeptide (A2pm->D-ala) tetrapeptide corsslinked tetrapeptide (A2pm->D-ala)) (middle of chain)  (extracellular space)
   Genes: WP_002464742.1

64. Murein D,D-carboxypeptidase (murein5px4px4p) (periplasm) (MDDCP2ex), EC 3.4.16.4
   H2O + Three disacharide linked murein units (pentapeptide crosslinked tetrapeptide (A2pm->D-ala) tetrapeptide corsslinked tetrapeptide (A2pm->D-ala)) (middle of chain) => D-Alanine + Three disacharide linked murein units (tetrapeptide crosslinked tetrapeptide (A2pm->D-ala) & tetrapeptide corsslinked tetrapeptide (A2pm->D-ala)) (middle of chain)  (extracellular space)
   Genes: WP_002465256.1

65. Undecaprenyl-diphosphatase (UDCPDP)
   H2O + Undecaprenyl diphosphate => H+ + Phosphate + Undecaprenyl phosphate  (cytosol)